CMP-3-deoxy-D-manno-octulosonate biosynthesis in Halomonas alimentaria

Class: Nucleotide-sugar biosynthesis. Proteins placed by automatic annotation (unreviewed entries).

Sub-pathway: CMP-3-deoxy-D-manno-octulosonate from 3-deoxy-D-manno-octulosonate and CTP
Step 1 of 1: 3-deoxy-manno-octulosonate cytidylyltransferase (EC 2.7.7.38). Genes: kdsB (GRB96_11695, A0A7X4W6P8)
  3-deoxy-alpha-D-manno-oct-2-ulosonate + CTP = CMP-3-deoxy-beta-D-manno-octulosonate + diphosphate [RHEA:23448]
